GMP biosynthesis in Agrococcus jenensis

Class: Purine metabolism. Proteins placed by automatic annotation (unreviewed entries).

Sub-pathway: GMP from XMP (L-Gln route)
Step 1 of 1: GMP synthase (glutamine-hydrolyzing) (EC 6.3.5.2). Genes: guaA (EDD26_1471, A0A3N2ASY5)
  XMP + L-glutamine + ATP + H2O = GMP + L-glutamate + AMP + diphosphate + 2 H(+) [RHEA:11680]
